Organism: Cenchrus purpureus
Source: MapMan bin assignment (PLAZA 5.0)

Pantothenate (9):
GWHGAORA034248 GWHGAORA040699 GWHGAORA020595 GWHGAORA034286 GWHGAORA040708 GWHGAORA034285 GWHGAORA040709 GWHGAORA034249 GWHGAORA050220

Pantothenate kinase (7):
GWHGAORA007433, GWHGAORA016883, GWHGAORA016924, GWHGAORA048365, GWHGAORA053170, GWHGAORA053188, GWHGAORA065014

Phosphopantothenoylcysteine synthetase (5):
GWHGAORA012907, GWHGAORA012976, GWHGAORA024126, GWHGAORA035985, GWHGAORA059546

Phosphopantothenoylcysteine decarboxylase (4):
GWHGAORA033984, GWHGAORA016957, GWHGAORA053230, GWHGAORA040952

Phosphopantetheine adenylyl transferase (6):
GWHGAORA010007, GWHGAORA015222, GWHGAORA046859, GWHGAORA058250, GWHGAORA009552, GWHGAORA058210

Kinase (5):
GWHGAORA032762, GWHGAORA033745, GWHGAORA041255, GWHGAORA041293, GWHGAORA043538

MapMan bin: Coenzyme metabolism > coenzyme A biosynthesis
Identifier: 7.4
Parent bin: Coenzyme metabolism
Child terms with annotated genes: Coenzyme metabolism > coenzyme A biosynthesis > pantothenate biosynthesis (9); Coenzyme metabolism > coenzyme A biosynthesis > pantothenate kinase (7); Coenzyme metabolism > coenzyme A biosynthesis > phosphopantothenoylcysteine synthetase (5); Coenzyme metabolism > coenzyme A biosynthesis > phosphopantothenoylcysteine decarboxylase (4); Coenzyme metabolism > coenzyme A biosynthesis > phosphopantetheine adenylyl transferase (6); Coenzyme metabolism > coenzyme A biosynthesis > dephospho-coenzyme A kinase (5)
